Pyridoxal phosphate biosynthesis in Oceanirhabdus W0125-5

Genome GCF_027938815.1 (Clostridia); 4 of 8 orthologous groups present.

- PdxB, 4-phosphoerythronate dehydrogenase (COG1052; EC 1.1.1.290): OW730_RS25530 (WP_271226876.1, 324 aa)
  4-phospho-D-erythronate + NAD(+) = (R)-3-hydroxy-2-oxo-4-phosphooxybutanoate + NADH + H(+)
- dxs, Deoxyxylulose-5-phosphate synthase (COG1154; EC 2.2.1.7): OW730_RS16685 (WP_271225187.1, 622 aa)
  D-glyceraldehyde 3-phosphate + pyruvate + H(+) = 1-deoxy-D-xylulose 5-phosphate + CO2
- SNZ1, Pyridoxal 5'-phosphate synthase subunit PdxS (COG0214; EC 4.3.3.6): OW730_RS23180 (WP_271229620.1, 291 aa)
  aldehydo-D-ribose 5-phosphate + D-glyceraldehyde 3-phosphate + L-glutamine = pyridoxal 5'-phosphate + L-glutamate + phosphate + 3 H2O + H(+)
- SNZ2, Pyridoxal 5'-phosphate synthase subunit PdxT (glutamine amidotransferase) (COG0311; EC 4.3.3.6): OW730_RS23175 (WP_271226421.1, 187 aa)
  aldehydo-D-ribose 5-phosphate + D-glyceraldehyde 3-phosphate + L-glutamine = pyridoxal 5'-phosphate + L-glutamate + phosphate + 3 H2O + H(+)
Not found in this genome: pdxA (COG1995), pdxJ (COG0854), pdxK (COG2240), pdxH (COG0259)
